# Lipid metabolism > fatty acid biosynthesis > acetyl-CoA carboxylation > polymeric acetyl-CoA carboxylase complex > BC-BCCP-BADC subcomplex

Organism: Petunia axillaris
Source: MapMan bin assignment (PLAZA 5.0)

Lipid metabolism > fatty acid biosynthesis > acetyl-CoA carboxylation > polymeric acetyl-CoA carboxylase complex > BC-BCCP-BADC subcomplex > biotin carboxylase subunit (BC) (1):
Peaxi162Scf00021g02414

Lipid metabolism > fatty acid biosynthesis > acetyl-CoA carboxylation > polymeric acetyl-CoA carboxylase complex > BC-BCCP-BADC subcomplex > biotin carboxyl carrier subunit (BCCP) (2):
Peaxi162Scf00353g00743, Peaxi162Scf00013g00635

Lipid metabolism > fatty acid biosynthesis > acetyl-CoA carboxylation > polymeric acetyl-CoA carboxylase complex > BC-BCCP-BADC subcomplex > regulatory subunit (BADC) (3):
Peaxi162Scf00207g00749, Peaxi162Scf00284g00223, Peaxi162Scf00304g00222

Identifier: 5.1.3.2.3
Parent bin: Lipid metabolism > fatty acid biosynthesis > acetyl-CoA carboxylation > polymeric acetyl-CoA carboxylase complex
Child terms with annotated genes: Lipid metabolism > fatty acid biosynthesis > acetyl-CoA carboxylation > polymeric acetyl-CoA carboxylase complex > BC-BCCP-BADC subcomplex > biotin carboxylase subunit (BC) (1); Lipid metabolism > fatty acid biosynthesis > acetyl-CoA carboxylation > polymeric acetyl-CoA carboxylase complex > BC-BCCP-BADC subcomplex > biotin carboxyl carrier subunit (BCCP) (2); Lipid metabolism > fatty acid biosynthesis > acetyl-CoA carboxylation > polymeric acetyl-CoA carboxylase complex > BC-BCCP-BADC subcomplex > regulatory subunit (BADC) (3)
